Organism: Candidatus Methylomirabilis limnetica. Proteins placed by automatic annotation (unreviewed entries).

Sub-pathway: prephenate from chorismate
Step 1 of 1: chorismate mutase (EC 5.4.99.5); prephenate dehydratase (EC 4.2.1.51). Genes: CLG94_02285 (A0A2T4U0D2)
  chorismate = prephenate [RHEA:13897]
  prephenate + H(+) = 3-phenylpyruvate + CO2 + H2O [RHEA:21648]

Pathway: prephenate biosynthesis (metabolic intermediate biosynthesis) in Candidatus Methylomirabilis limnetica.
